Efferocytosis - Actinidia eriantha (wild kiwifruit)
KEGG pathway aew04148
Organism: Actinidia eriantha (wild kiwifruit) (Eukaryotes > Plants > Eudicots > Actinidiaceae)
Derived from the reference map by orthology, which does not show that the pathway is active here.
Class: Cellular Processes > Transport and catabolism

[Interactions and regulation (reference wiring, genes placed by orthology)]
* 130764894 [DRS2] group (130764894 [DRS2], 130769061 [DRS2], 130777524 [DRS2], 130779407 [DRS2], 130795353 [DRS2]) binds 130752379 [TMEM30].
* 130764894 [DRS2] group changes state to Phosphatidylserine.
* 130756263 [MAP2K1]/130790339 [MAP2K1] phosphorylates 130766785 [ERK]/130770169 [ERK].
* 130766785 [ERK]/130770169 [ERK] indirectly induces expression of ECA3.
* 130752422 [RAB5A] group (130752422 [RAB5A], 130756553 [RAB5B], 130784659 [RAB5B], 130789332 [RAB5B], 130758257 [RAB5C], 130760753 [RAB5C], 130778155 [RAB5C], 130778197 [RAB5C], 130784280 [RAB5C], 130784802 [RAB5C], 130787275 [RAB5C], 130796162 [RAB5C]) binds SETH5 group (SETH5, VCL1, 130794996 [VPS3], 130753437 [VPS33A]).
* S-Adenosyl-L-methionine activates 130764008 [DNMT3] group (130764008 [DNMT3], 130781503 [DNMT3], 130786726 [DNMT3], 130787035 [DNMT3]).
* 130764008 [DNMT3] group indirectly inhibits IBR5/130763043 [DUSP2S].
* IBR5/130763043 [DUSP2S] inhibits 130766785 [ERK]/130770169 [ERK].
* 130759068 [PQLC2]/130783053 [PQLC2]/130789942 [PQLC2] changes state to L-Arginine.
* VCL1 group (VCL1, 130753437 [VPS33A], 130768628 [VPS39], 130770445 [VPS41]) binds RAB7A group (RAB7A, 130750372 [RAB7A], 130754801 [RAB7A], 130755942 [RAB7A], 130759222 [RAB7A], 130776622 [RAB7A], 130779857 [RAB7A], 130780376 [RAB7A], 130785658 [RAB7A], 130788075 [RAB7A], 130788426 [RAB7A]).

[Genes]
* 130772497: cytochrome b-c1 complex subunit Rieske-4, mitochondrial-like isoform X1 [K00411; EC 7.1.1.8]
* 130779326: cytochrome b-c1 complex subunit Rieske-4, mitochondrial-like isoform X1 [K00411; EC 7.1.1.8]
* 130792090: cytochrome b-c1 complex subunit Rieske-4, mitochondrial-like [K00411; EC 7.1.1.8]
* 130751287: triacylglycerol lipase 2-like [K01052; EC 3.1.1.13]
* 130751460: triacylglycerol lipase 2-like [K01052; EC 3.1.1.13]
* 130754886: triacylglycerol lipase 2-like [K01052; EC 3.1.1.13]
* 130768704: triacylglycerol lipase 2-like isoform X1 [K01052; EC 3.1.1.13]
* LIP1 (130779811): triacylglycerol lipase 1 [K01052; EC 3.1.1.13]
* 130789769: triacylglycerol lipase 2-like [K01052; EC 3.1.1.13]
* 130793221: triacylglycerol lipase 2-like [K01052; EC 3.1.1.13]
* 130784278: arginase 1, mitochondrial [K01476; EC 3.5.3.1]
* 130776052: ornithine decarboxylase-like [K01581; EC 4.1.1.17]
* 130756263: LOW QUALITY PROTEIN: mitogen-activated protein kinase kinase 6-like [K04368; EC 2.7.12.2]
* 130790339: mitogen-activated protein kinase kinase 6-like [K04368; EC 2.7.12.2]
* 130766785: mitogen-activated protein kinase homolog NTF6-like [K04371; EC 2.7.11.24]
* 130770169: mitogen-activated protein kinase homolog NTF6 [K04371; EC 2.7.11.24]
* 130750150: rac-like GTP-binding protein 3 [K04392]
* 130753667: rac-like GTP-binding protein RAC1 [K04392]
* 130757268: rac-like GTP-binding protein ARAC7 [K04392]
* 130757817: LOW QUALITY PROTEIN: rac-like GTP-binding protein RAC1 [K04392]
* 130757954: uncharacterized protein LOC130757954 [K04392]
* 130758601: rac-like GTP-binding protein RHO1 [K04392]
* 130760951: LOW QUALITY PROTEIN: rac-like GTP-binding protein RAC2 [K04392]
* 130767849: rac-like GTP-binding protein 3 [K04392]
* 130773887: rac-like GTP-binding protein RAC13 [K04392]
* 130776047: rac-like GTP-binding protein 5 [K04392]
* 130778097: rac-like GTP-binding protein RHO1 [K04392]
* 130780148: rac-like GTP-binding protein 5 [K04392]
* 130782352: rac-like GTP-binding protein RAC2 [K04392]
* 130784190: rac-like GTP-binding protein RHO1 [K04392]
* 130785376: rac-like GTP-binding protein 5 [K04392]
* 130785468: LOW QUALITY PROTEIN: rac-like GTP-binding protein ARAC7 [K04392]
* 130790438: rac-like GTP-binding protein RAC2 [K04392]
* 130794680: rac-like GTP-binding protein RAC2 [K04392]
* 130795811: rac-like GTP-binding protein RAC13 [K04392]
* 130763043: protein-tyrosine-phosphatase IBR5-like [K04459; EC 3.1.3.16, 3.1.3.48]
* IBR5 (130792168): protein-tyrosine-phosphatase IBR5-like [K04459; EC 3.1.3.16, 3.1.3.48]
* 130782474: sphingosine kinase 1-like [K04718; EC 2.7.1.91]
* SPHK1 (130794557): sphingosine kinase 1-like isoform X1 [K04718; EC 2.7.1.91]
* ECA3 (130788611): calcium-transporting ATPase 3, endoplasmic reticulum-type [K05853; EC 7.2.2.10]
* 130752422: ras-related protein RABF1 [K07887]
* 130756553: ras-related protein RHN1-like [K07888]
* 130784659: ras-related protein RHN1-like isoform X1 [K07888]
* 130789332: ras-related protein RHN1-like isoform X1 [K07888]
* 130758257: ras-related protein RHN1-like isoform X1 [K07889]
* 130760753: ras-related protein RABF1-like [K07889]
* 130778155: ras-related protein RHN1-like [K07889]
* 130778197: ras-related protein RHN1-like [K07889]
* 130784280: ras-related protein RHN1-like [K07889]
* 130784802: ras-related protein RHN1 [K07889]
* 130787275: ras-related protein RHN1-like isoform X1 [K07889]
* 130796162: ras-related protein RHN1-like isoform X1 [K07889]
* 130750372: ras-related protein Rab7 [K07897; EC 3.6.5.2]
* 130754801: ras-related protein Rab7-like [K07897; EC 3.6.5.2]
* 130755942: ras-related protein Rab7-like [K07897; EC 3.6.5.2]
* 130759222: ras-related protein Rab7-like isoform X1 [K07897; EC 3.6.5.2]
* 130776622: ras-related protein Rab7-like [K07897; EC 3.6.5.2]
* RAB7A (130777738): ras-related protein Rab7 [K07897; EC 3.6.5.2]
* 130779857: ras-related protein Rab7 [K07897; EC 3.6.5.2]
* 130780376: ras-related protein RABG3f-like [K07897; EC 3.6.5.2]
* 130785658: ras-related protein Rab7 [K07897; EC 3.6.5.2]
* 130788075: ras-related protein Rab7-like [K07897; EC 3.6.5.2]
* 130788426: ras-related protein Rab7-like isoform X1 [K07897; EC 3.6.5.2]
* 130751033: calreticulin-3-like [K08057]
* 130754326: calreticulin [K08057]
* 130760537: calreticulin-3-like [K08057]
* 130764515: calreticulin-3-like [K08057]
* 130778575: calreticulin-like [K08057]
* 130781817: calreticulin-like [K08057]
* 130785924: calreticulin-like [K08057]
* 130764894: phospholipid-transporting ATPase 1-like [K14802; EC 7.6.2.1]
* 130769061: phospholipid-transporting ATPase 3-like isoform X1 [K14802; EC 7.6.2.1]
* 130777524: LOW QUALITY PROTEIN: phospholipid-transporting ATPase 1-like [K14802; EC 7.6.2.1]
* 130779407: phospholipid-transporting ATPase 3-like [K14802; EC 7.6.2.1]
* 130795353: phospholipid-transporting ATPase 1-like [K14802; EC 7.6.2.1]
* 130764008: PWWP domain-containing protein 4-like [K17398; EC 2.1.1.37]
* 130781503: LOW QUALITY PROTEIN: PWWP domain-containing protein 1 [K17398; EC 2.1.1.37]
* 130786726: PWWP domain-containing protein 1-like [K17398; EC 2.1.1.37]
* 130787035: PWWP domain-containing protein 1-like [K17398; EC 2.1.1.37]
* 130794996: vacuolar protein sorting-associated protein 3 [K20177]
* SETH5 (130783662): vacuolar protein sorting-associated protein 8 [K20178]
* VCL1 (130751727): vacuolar protein sorting-associated protein 16 [K20180]
* 130753437: vacuolar protein-sorting-associated protein 33 homolog [K20182]
* 130768628: vacuolar sorting protein 39-like [K20183]
* 130770445: vacuolar protein sorting-associated protein 41 homolog [K20184]
* 130759068: probable vacuolar amino acid transporter YPQ1 [K23678]
* 130783053: seven transmembrane protein 1-like isoform X1 [K23678]
* 130789942: uncharacterized protein LOC130789942 isoform X1 [K23678]
* 130752379: ALA-interacting subunit 1-like [K26935]
